Histidine biosynthesis in Pseudactinotalea HY158

Genome GCF_009660225.1 (Actinomycetota); 9 of 11 orthologous groups present.

- PrsA, Phosphoribosylpyrophosphate synthetase (COG0462; EC 2.7.6.1): GCE65_RS03455 (WP_152817482.1, 326 aa)
- HisG, ATP phosphoribosyltransferase (COG0040; EC 2.4.2.17): GCE65_RS07570 (WP_152818132.1, 280 aa)
- HisI2, Phosphoribosyl-ATP pyrophosphohydrolase (COG0140; EC 3.6.1.31): GCE65_RS07565 (WP_153877956.1, 87 aa)
- HisI1, Phosphoribosyl-AMP cyclohydrolase (COG0139; EC 3.5.4.19): GCE65_RS06385 (WP_153877795.1, 117 aa)
- HisA, Phosphoribosylformimino-5-aminoimidazole carboxamide ribonucleotide (ProFAR) isomerase (COG0106; EC 5.3.1.16): GCE65_RS10005 (WP_153878292.1, 242 aa)
- HisF, Imidazole glycerol-phosphate, synthase subunit (COG0107; EC 4.3.2.10): GCE65_RS06350 (WP_153877788.1, 256 aa)
- HisH, Imidazole glycerol-phosphate synthase, glutamine amidotransferase subunit (COG0118; EC 4.3.2.10): GCE65_RS10010 (WP_228759890.1, 202 aa)
- HisB2, Imidazole glycerol-phosphate dehydratase (COG0131; EC 4.2.1.19): GCE65_RS10020 (WP_153878294.1, 208 aa)
- HisD, Histidinol dehydrogenase (COG0141; EC 1.1.1.23): GCE65_RS10065 (WP_153878301.1, 444 aa)
Not found in this genome: HisB1/GmhB (COG0241), HIS2 (COG1387)
